Organism: Roseobacter litoralis Och 149. Proteins placed by automatic annotation (unreviewed entries).

Sub-pathway: sulfite from sulfate
Step 1 of 3: sulfate adenylyltransferase (EC 2.7.7.4); adenylyl-sulfate kinase (EC 2.7.1.25). Genes: cysC (RLO149_p630220, F7ZMK4)
  sulfate + ATP + H(+) = adenosine 5'-phosphosulfate + diphosphate [RHEA:18133]
  adenosine 5'-phosphosulfate + ATP = 3'-phosphoadenylyl sulfate + ADP + H(+) [RHEA:24152]

Pathway: hydrogen sulfide biosynthesis (sulfur metabolism) in Roseobacter litoralis Och 149.
